Organism: Homo sapiens

Components:
- DYNC1I1 (Cytoplasmic dynein 1 intermediate chain 1, UniProt O14576)
- DYNC1LI2 (Cytoplasmic dynein 1 light intermediate chain 2, UniProt O43237)
- DNAL4 (Dynein axonemal light chain 4, UniProt O96015)
- DYNLT3 (Dynein light chain Tctex-type 3, UniProt P51808)
- PCBP4 (Poly(rC)-binding protein 4, UniProt P57723)
- DYNLL1 (Dynein light chain 1, cytoplasmic, UniProt P63167)
- DYNLT1 (Dynein light chain Tctex-type 1, UniProt P63172)
- DYNC1I2 (Cytoplasmic dynein 1 intermediate chain 2, UniProt Q13409)
- DYNC1H1 (Cytoplasmic dynein 1 heavy chain 1, UniProt Q14204)
- LETM2 (LETM1 domain-containing protein LETM2, mitochondrial, UniProt Q2VYF4)
- ANKRD20A1 (Ankyrin repeat domain-containing protein 20A1, UniProt Q5TYW2)
- WWC2 (Protein WWC2, UniProt Q6AWC2)
- STOX1 (Storkhead-box protein 1, UniProt Q6ZVD7)
- N4BP2 (NEDD4-binding protein 2, UniProt Q86UW6)
- ZNF710 (Zinc finger protein 710, UniProt Q8N1W2)
- DYNLT5 (Dynein light chain Tctex-type 5, UniProt Q8N7M0)
- DYNC2I1 (Cytoplasmic dynein 2 intermediate chain 1, UniProt Q8WVS4)
- DYNLT2B (Dynein light chain Tctex-type protein 2B, UniProt Q8WW35)
- DYNC2I2 (Cytoplasmic dynein 2 intermediate chain 2, UniProt Q96EX3)
- DYNLL2 (Dynein light chain 2, cytoplasmic, UniProt Q96FJ2)
- CDADC1 (dCTP deaminase, UniProt Q9BWV3)
- WDR13 (WD repeat-containing protein 13, UniProt Q9H1Z4)
- DYNLRB1 (Dynein light chain roadblock-type 1, UniProt Q9NP97)
- KCNQ5 (Potassium voltage-gated channel subfamily KQT member 5, UniProt Q9NR82)
- STOX2 (Storkhead-box protein 2, UniProt Q9P2F5)
- ZNF608 (Zinc finger protein 608, UniProt Q9ULD9)
- C2CD2 (C2 domain-containing protein 2, UniProt Q9Y426)
- DYNC1LI1 (Cytoplasmic dynein 1 light intermediate chain 1, UniProt Q9Y6G9)

hu.MAP: huMAP3_15289.1
Evidence: machine learning method evidence used in automatic assertion (ECO:0008004)

Complex: Predicted complex ANKRD20A1-C2CD2-CDADC1-DNAL4 and others
Complex Portal accession: CPX-12995